N-acetylneuraminate metabolism in Epilithonimonas hominis

Class: Amino-sugar metabolism. Proteins placed by automatic annotation (unreviewed entries).

Member: N-acylneuraminate cytidylyltransferase (EC 2.7.7.43). Genes: SAMN05421793_10649 (A0A1H6IFV2)
  an N-acylneuraminate + CTP = a CMP-N-acyl-beta-neuraminate + diphosphate [RHEA:11344]
